Organism: Triticum turgidum
Source: MapMan bin assignment (PLAZA 5.0)

Genes assigned to this bin (14):
TRITD5Av1G222440, TRITD4Av1G006780, TRITD6Av1G214370, TRITD5Bv1G000760, TRITD7Av1G040510, TRITD5Av1G000220, TRITD6Bv1G213060, TRITD7Bv1G098280, TRITD7Av1G118930, TRITD5Bv1G221550, TRITD7Bv1G131120, TRITD7Bv1G014050, TRITD4Bv1G167380, TRITD7Av1G174230

MapMan bin: Vesicle trafficking > post-Golgi trafficking > target membrane fusion > membrane fusion complexes > R-type SNARE longin components > VAMP7-group component
Identifier: 22.3.5.1.5.1
Parent bin: Vesicle trafficking > post-Golgi trafficking > target membrane fusion > membrane fusion complexes > R-type SNARE longin components
